MapMan bin: External stimuli response > symbiont > common symbiotic signalling pathway (CSSP) > LysM receptor kinase (NFR5/NFP)
Species: Cucumis sativus
Database: MapMan bin assignment (MapMan store resource 536)
Identifier: 26.10.1.2
Parent bin: External stimuli response > symbiont > common symbiotic signalling pathway (CSSP)

Genes assigned to this bin (3):
- csav3_6g042540
- csav3_3g012700
- csav3_2g016960
